Pathway: glycine, serine and threonine metabolic pathway
Species: Sus scrofa
Database: Rat Genome Database Pathway Ontology annotations
Description: Those metabolic reactions involved in the synthesis of glycine, serine and threonine and which are intimately connected with serine being synthesized from glycine and threonine.
Identifier: PW:0000047
Parent terms: is a amino acid metabolic pathway (KEGG)
Evidence codes: ISO sequence orthology

Genes annotated directly (2):
- SHMT2 (serine hydroxymethyltransferase 2): ISO PMID:15671219; ISO PMID:3110140
- SHMT1 (serine hydroxymethyltransferase 1): ISO PMID:15671219; ISO PMID:3110140
